Organism: Pseudoroseicyclus tamaricis. Proteins placed by automatic annotation (unreviewed entries).

Member: anhydro-N-acetylmuramic acid kinase (EC 2.7.1.170). Genes: anmK (GZA08_12165, A0A6B2JYM9)
  1,6-anhydro-N-acetyl-beta-muramate + ATP + H2O = N-acetyl-D-muramate 6-phosphate + ADP + H(+) [RHEA:24952]

Pathway: 1,6-anhydro-N-acetylmuramate degradation (amino-sugar metabolism) in Pseudoroseicyclus tamaricis.
